(R)-pantothenate biosynthesis in Exophiala oligosperma

Class: Cofactor biosynthesis. Proteins placed by automatic annotation (unreviewed entries).

Sub-pathway: (R)-pantoate from 3-methyl-2-oxobutanoate
Step 1 of 2: 3-methyl-2-oxobutanoate hydroxymethyltransferase (EC 2.1.2.11). Genes: PV06_03969 (A0A0D2DSZ4)
  (6R)-5,10-methylene-5,6,7,8-tetrahydrofolate + 3-methyl-2-oxobutanoate + H2O = 2-dehydropantoate + (6S)-5,6,7,8-tetrahydrofolate [RHEA:11824]

Sub-pathway: (R)-pantothenate from (R)-pantoate and beta-alanine
Step 1 of 1: pantoate--beta-alanine ligase (AMP-forming) (EC 6.3.2.1). Genes: PV06_05110 (A0A0D2AWB4)
  (R)-pantoate + beta-alanine + ATP = (R)-pantothenate + AMP + diphosphate + H(+) [RHEA:10912]
